L-methionine biosynthesis via de novo pathway in Ruegeria profundi

Class: Amino-acid biosynthesis. Proteins placed by automatic annotation (unreviewed entries).

Sub-pathway: L-homocysteine from O-succinyl-L-homoserine
Step 1 of 1. Genes: metZ (AVO44_06990, A0A0X3TW59)
  O-succinyl-L-homoserine + hydrogen sulfide = L-homocysteine + succinate [RHEA:27826]

Sub-pathway: L-homoserine from L-aspartate
Step 1 of 3: aspartate kinase (EC 2.7.2.4). Genes: AVO44_12735 (A0A0X3TU68)
  L-aspartate + ATP = 4-phospho-L-aspartate + ADP [RHEA:23776]
Step 2 of 3: aspartate-semialdehyde dehydrogenase (EC 1.2.1.11). Genes: asd (AVO44_17255, A0A0X3TNI7)
  L-aspartate 4-semialdehyde + phosphate + NADP(+) = 4-phospho-L-aspartate + NADPH + H(+) [RHEA:24284]

Sub-pathway: O-acetyl-L-homoserine from L-homoserine
Step 1 of 1: homoserine O-acetyltransferase (EC 2.3.1.31). Genes: metAA (AVO44_08065, A0A0X3U3B6)
  L-homoserine + acetyl-CoA = O-acetyl-L-homoserine + CoA [RHEA:13701]

Not placed at a step:
Other members. Genes: AVO44_06640 (A0A0X3TZ39)
